# Bacterial secretion system - Cryobacterium sp. LW097
KEGG pathway cry03070
Organism: Cryobacterium sp. LW097 (Prokaryotes > Bacteria > Actinomycetota > Cryobacterium)
Projected from a reference pathway through KEGG orthologs, so not all of it need apply to this organism.
Class: Environmental Information Processing > Membrane transport

Genes
  secD (B7495_09225): protein translocase subunit SecD [K03072]
  secF (B7495_09220): protein translocase subunit SecF [K03074]
  B7495_01435: preprotein translocase subunit SecE [K03073]
  B7495_08830: preprotein translocase subunit SecG [K03075]
  B7495_14270: preprotein translocase subunit SecY [K03076]
  yajC (B7495_09230): preprotein translocase subunit YajC [K03210]
  B7495_14805: preprotein translocase YidC [K03217]
  B7495_17815: membrane protein insertase YidC [K03217]
  B7495_03320: preprotein translocase subunit SecA [K03070; EC 7.4.2.8]
  B7495_10285: signal recognition particle-docking protein FtsY [K03110]
  B7495_10265: signal recognition particle protein [K03106; EC 3.6.5.4]
  B7495_08520: hypothetical protein [K03116]
  B7495_05135: Sec-independent protein translocase TatB [K03117]
  tatC (B7495_08515): twin-arginine translocase subunit TatC [K03118]
